DUMP biosynthesis in Halomicrobium zhouii

Class: Pyrimidine metabolism. Proteins placed by automatic annotation (unreviewed entries).

Sub-pathway: dUMP from dCTP (dUTP route)
Step 1 of 2: dCTP deaminase (EC 3.5.4.13). Genes: dcd (SAMN05216559_0980, A0A1I6KKT3)
  dCTP + H2O + H(+) = dUTP + NH4(+) [RHEA:22680]
